Sulfur metabolism - Acinetobacter venetianus
KEGG pathway avz00920
Organism: Acinetobacter venetianus (Prokaryotes > Bacteria > other Gammaproteobacteria > Acinetobacter)
Projected from a reference pathway through KEGG orthologs, so not all of it need apply to this organism.
Only part of this genome's gene assignments is listed here.
Class: Metabolism > Energy metabolism

Sulfur is an essential element for life and the metabolism of organic sulfur compounds plays an important role in the global sulfur cycle. Sulfur occurs in various oxidation states ranging from +6 in sulfate to -2 in sulfide (H2S). Sulfate reduction can occur in both an energy consuming assimilatory pathway and an energy producing dissimilatory pathway. The assimilatory pathway, which is found in a wide range of organisms, produces reduced sulfur compounds for the biosynthesis of S-containing amino acids and does not lead to direct excretion of sulfide. In the dissimilatory pathway, which is restricted to obligatory anaerobic bacterial and archaeal lineages, sulfate (or sulfur) is the terminal electron acceptor of the respiratory chain producing large quantities of inorganic sulfide. Both pathways start from the activation of sulfate by reaction with ATP to form adenylyl sulfate (APS). In the assimilatory pathway APS is converted to 3'-phosphoadenylyl sulfate (PAPS) and then reduced to sulfite, and sulfite is further reduced to sulfide by the assimilatory sulfite reductase. In the dissimilatory pathway APS is directly reduced to sulfite, and sulfite is further reduced to sulfide by the dissimilatory sulfite reductase. The capacity for oxidation of sulfur is quite widespread among bacteria and archaea, comprising phototrophs and chemolithoautotrophs. The SOX (sulfur-oxidation) system is a well-known sulfur oxidation pathway and is found in both photosynthetic and non-photosynthetic sulfur-oxidizing bacteria. Green sulfur bacteria and purple sulfur bacteria carry out anoxygenic photosynthesis with reduced sulfur compounds such as sulfide and elemental sulfur, as well as thiosulfate (in some species with the SOX system), as the electron donor for photoautotrophic growth. In some chemolithoautotrophic sulfur oxidizers (such as Thiobacillus denitrificans), it has been suggested that dissimilatory sulfur reduction enzymes operate in the reverse direction, forming a sulfur oxidation pathway from sulfite to APS and then to sulfate.

## Reactions
  Sulfate <=> Adenylyl sulfate. ATP + Sulfate <=> Diphosphate + Adenylyl sulfate (R00529, EC 2.7.7.4). Catalysed by sulfate adenylyltransferase subunit 1: cysN (HWI77_11400); sulfate adenylyltransferase subunit 2: cysD (HWI77_11405).
  3-(Methylthio)propanoyl-CoA => 3-(Methylthio)acryloyl-CoA. 3-(Methylthio)propanoyl-CoA + Acceptor <=> 3-(Methylthio)acryloyl-CoA + Reduced acceptor (R11130, EC 1.3.99.41). Catalysed by 3-(methylsulfanyl)propanoyl-CoA dehydrogenase: HWI77_02970.
  O-Acetyl-L-serine + Hydrogen sulfide => L-Cysteine. O-Acetyl-L-serine + Hydrogen sulfide <=> L-Cysteine + Acetate (R00897, EC 2.5.1.47). Catalysed by cysteine synthase: cysK (HWI77_16015).
  O-Succinyl-L-homoserine + Hydrogen sulfide => Succinate + L-Homocysteine. O-Succinyl-L-homoserine + Hydrogen sulfide <=> L-Homocysteine + Succinate (R01288, EC 2.5.1.-). Catalysed by O-succinylhomoserine sulfhydrylase: HWI77_07860.
  Thiosulfate => Sulfite. Thiosulfate + Cyanide ion <=> Sulfite + Thiocyanate (R01931, EC 2.8.1.1). Catalysed by thiosulfate/3-mercaptopyruvate sulfurtransferase: HWI77_00405.
  L-Homoserine => O-Succinyl-L-homoserine. Succinyl-CoA + L-Homoserine <=> CoA + O-Succinyl-L-homoserine (R01777, EC 2.3.1.46). Catalysed by homoserine O-acetyltransferase/O-succinyltransferase: HWI77_02270.
  Taurine => Sulfite. Taurine + 2-Oxoglutarate + Oxygen <=> Sulfite + Aminoacetaldehyde + Succinate + CO2 (R05320, EC 1.14.11.17). Catalysed by taurine dioxygenase: tauD (HWI77_04905).
  Alkanesulfonate => Sulfite. Alkanesulfonate + Reduced FMN + Oxygen <=> Aldehyde + FMN + Sulfite + H2O (R07210, EC 1.14.14.5). Catalysed by FMN reductase: msuE (HWI77_00810); alkanesulfonate monooxygenase: ssuD (HWI77_16710).
  Dimethyl sulfone => Methanesulfonic acid. Dimethyl sulfone + 2 Reduced FMN + 2 Oxygen <=> Methanesulfonic acid + Formaldehyde + 2 FMN + 2 H2O (R10203, EC 1.14.14.35). Catalysed by dimethylsulfone monooxygenase: sfnG (HWI77_00805).
  Methanesulfonic acid => Sulfite. Methanesulfonic acid + Reduced FMN + Oxygen <=> FMN + Sulfite + H2O + Formaldehyde (R10206, EC 1.14.14.34, 1.14.14.5). Catalysed by FMN reductase: msuE; alkanesulfonate monooxygenase: ssuD.

## Other genes on the map
  cysT (HWI77_05375): sulfate/thiosulfate transport system permease protein [K02046]
  cysW (HWI77_05370): sulfate/thiosulfate transport system permease protein [K02047]
  tauA (HWI77_04890): taurine transport system substrate-binding protein [K15551]
  tauC (HWI77_04900): taurine transport system permease protein [K15552]
  ssuC (HWI77_16715): sulfonate transport system permease protein [K15554]
